# Sulfur metabolism - Sphingomonas lindongxini LY29
KEGG pathway slid00920
Organism: Sphingomonas lindongxini LY29 (Prokaryotes > Bacteria > Alphaproteobacteria > Sphingomonadales)
Genes are placed on KEGG's reference pathway by orthology. The organism may not use every step.
Only part of this genome's gene assignments is listed here.
Class: Metabolism > Energy metabolism

## Reactions
Sulfate <=> Adenylyl sulfate. ATP + Sulfate <=> Diphosphate + Adenylyl sulfate (R00529, EC 2.7.7.4). Catalysed by sulfate adenylyltransferase subunit 2: cysD (SH584_05280).
